Protein export - Methylorubrum populi
KEGG pathway mpo03060
Organism: Methylorubrum populi (Prokaryotes > Bacteria > Alphaproteobacteria > Methylorubrum)
Projected from a reference pathway through KEGG orthologs, so not all of it need apply to this organism.
Class: Genetic Information Processing > Folding, sorting and degradation

The protein export is the active transport of proteins from the cytoplasm to the exterior of the cell, or to the periplasmic compartment in Gram-negative bacteria. The sec dependent pathway is the general protein export system that transports newly synthesized proteins into or across the cell membrane. The translocation channel is formed from a conserved trimeric membrane protein complex, called the Sec61/SecY complex. The twin-arginine translocation (Tat) pathway is another protein transport system that transports folded proteins in bacteria, archaea, and chloroplasts. Many Tat systems comprise three functionally different membrane proteins, TatA, TatB, and TatC, but TatA and TatE seem to have overlapping functions, with TatA having by far the more important role.

Genes
  Mpop_2144: preprotein translocase, SecY subunit [K03076]
  Mpop_4477: preprotein translocase, SecE subunit [K03073]
  Mpop_5203: preprotein translocase, SecG subunit [K03075]
  Mpop_4746: protein-export membrane protein SecF [K03074]
  Mpop_4747: protein-export membrane protein SecD [K12257]
  Mpop_4748: preprotein translocase, YajC subunit [K03210]
  Mpop_2308: 60 kDa inner membrane insertion protein [K03217]
  Mpop_1478: preprotein translocase, SecA subunit [K03070; EC 7.4.2.8]
  Mpop_2357: SecA DEAD domain protein [K03070; EC 7.4.2.8]
  Mpop_1682: protein-export protein SecB [K03071]
  Mpop_0630: signal recognition particle protein [K03106; EC 3.6.5.4]
  ffs (Mpop_R0045): SRP RNA; RNA component of signal recognitionparti cle [K01983]
  Mpop_2845: signal recognition particle-docking protein FtsY [K03110]
  Mpop_3590: twin-arginine translocation protein, TatA/E family subunit [K03116]
  Mpop_3591: twin-arginine translocation protein, TatB subunit [K03117]
  Mpop_3592: Sec-independent protein translocase, TatC subunit [K03118]
  Mpop_2231: signal peptidase I [K03100; EC 3.4.21.89]
  Mpop_2281: lipoprotein signal peptidase [K03101; EC 3.4.23.36]
  Mpop_4118: peptidase A8 signal peptidase II [K03101; EC 3.4.23.36]
